Organism: Nocardia flavorosea. Proteins placed by automatic annotation (unreviewed entries).

Member: enoyl-[acyl-carrier-protein] reductase (NADH) (EC 1.3.1.9). Genes: fabI (HGA15_00380, A0A846Y708)
  a 2,3-saturated acyl-CoA + NAD(+) = a (2E)-enoyl-CoA + NADH + H(+) [RHEA:18177]
  a 2,3-saturated acyl-[ACP] + NAD(+) = a (2E)-enoyl-[ACP] + NADH + H(+) [RHEA:10240]
Other members. Genes: HGA15_14300 (A0A846YF30), HGA15_09950 (A0A846YHW1), HGA15_32000 (A0A846YSM2)

Pathway: mycolic acid biosynthesis (lipid metabolism) in Nocardia flavorosea.
